One subsystem of Gut microbiome atlas model msp_1607c, a genome-scale metabolic model of unclassified Olsenella (metagenomic species pangenome msp_1607c): 6 reactions.
The model file names no subsystems; reactions are grouped by the subsystem or pathway that their identifiers have in BiGG, VMH, KEGG or MetaCyc, so a group may be only a fragment of its pathway.

1. ATP:L-aspartate 4-phosphotransferase, EC 2.7.2.4
   ATP + L-Aspartate + H+ <-> ADP + 4-Phospho-L-aspartate  (cytosol)

2. L-Aspartate-4-semialdehyde:NADP+ oxidoreductase (phosphorylating), EC 1.2.1.11
   NADP + Phosphate + L-Aspartate4-semialdehyde <-> NADPH + 4-Phospho-L-aspartate  (cytosol)

3. Sarcosine:oxygen oxidoreductase (demethylating), EC 1.5.3.1
   H2O + O2 + Sarcosine -> H2O2 + Glycine + Formaldehyde  (cytosol)

4. 5,10-Methylenetetrahydrofolate:glycine hydroxymethyltransferase, EC 2.1.2.1
   H2O + Glycine + 5-10-Methylenetetrahydrofolate <-> L-Serine + Tetrahydrofolate  (cytosol)

5. S-aminomethyldihydrolipoylprotein:(6S)-tetrahydrofolate, EC 2.1.2.10
   Tetrahydrofolate + S-Aminomethyldihydrolipoylprotein <-> NH3 + 5-10-Methylenetetrahydrofolate + Dihydrolipolprotein  (cytosol)

6. 3-Phospho-D-glycerate:NAD+ 2-oxidoreductase, EC 1.1.1.95
   NADH + H+ + 3-Phosphonooxypyruvate -> NAD + 3-Phosphoglycerate  (cytosol)

Subsystem: Glycine, serine and threonine metabolism